Mismatch repair - Methylovirgula sp. HY1
KEGG pathway mehy03430
Organism: Methylovirgula sp. HY1 (Prokaryotes > Bacteria > Alphaproteobacteria > Methylovirgula)
Projected from a reference pathway through KEGG orthologs, so not all of it need apply to this organism.
Only part of this genome's gene assignments is listed here.
Class: Genetic Information Processing > Replication and repair

[Genes]
* ligA (MHY1_01486): DNA ligase (NAD+) [K01972; EC 6.5.1.2]
* dnaE1 (MHY1_00430): DNA polymerase III subunit alpha [K02337; EC 2.7.7.7]
* dnaN (MHY1_02842): DNA polymerase III subunit beta [K02338; EC 2.7.7.7]
* dnaX_1 (MHY1_00783): DNA polymerase III subunit delta' [K02341; EC 2.7.7.7]
* dnaQ (MHY1_02314): DNA polymerase III subunit epsilon [K02342; EC 2.7.7.7]
* dnaX_2 (MHY1_02221): DNA polymerase III subunit gamma/tau [K02343; EC 2.7.7.7]
* ssb_1 (MHY1_01078): single-strand DNA-binding protein [K03111]
* ssb_2 (MHY1_01238): single-strand DNA-binding protein [K03111]
* mutS (MHY1_02550): DNA mismatch repair protein MutS [K03555]
* mutL (MHY1_00036): DNA mismatch repair protein MutL [K03572]
* xseA (MHY1_00014): exodeoxyribonuclease VII large subunit [K03601; EC 3.1.11.6]
* xseB (MHY1_00241): exodeoxyribonuclease VII small subunit [K03602; EC 3.1.11.6]
* recJ (MHY1_01141): single-stranded-DNA-specific exonuclease [K07462; EC 3.1.-.-]
